A KEGG organism pathway
Organism: Hymenobacter busanensis (Prokaryotes > Bacteria > Bacteroidota > Hymenobacter)
The steps and any description are KEGG's general ones. This genome's genes are matched to them by orthology.
Only part of this genome's gene assignments is listed here.

Reactions
  O-Acetyl-L-serine + Hydrogen sulfide => L-Cysteine. O-Acetyl-L-serine + Hydrogen sulfide <=> L-Cysteine + Acetate (R00897, EC 2.5.1.47). Catalysed by cysteine synthase: cysK (GUY19_11110).
  L-Homoserine => O-Succinyl-L-homoserine. Succinyl-CoA + L-Homoserine <=> CoA + O-Succinyl-L-homoserine (R01777, EC 2.3.1.46). Catalysed by homoserine O-acetyltransferase/O-succinyltransferase: metX (GUY19_10930).

The pathway described above: Sulfur metabolism - Hymenobacter busanensis
KEGG pathway hbn00920
Class: Metabolism > Energy metabolism

Modules complete in this genome
  Cysteine biosynthesis, serine => cysteine (M00021)
